Galactose metabolism in Chryseobacterium nakagawai
Subsystem of 1241982.8 (emmamglass/ProbioticsAndWomensHealth), a genome-scale metabolic model of Chryseobacterium nakagawai. It holds 16 reactions and 16 genes.
The model file names no subsystems; reactions are grouped by the subsystem or pathway that their identifiers have in BiGG, VMH, KEGG or MetaCyc, so a group may be only a fragment of its pathway.
The model names genes by KEGG entries, such as sfu:Sfum_0803. These are probably homologs, not this organism's own genes.

reaction | equation | compartment | EC | gene rule | PMID
rxn38829_c: 4-epimerase | UDP-glucose ⇌ UDP-galactose | cytosol | 5.1.3.2 | sfu:Sfum_0803 or ppsc:EHS13_20945 or mste:MSTE_04607 or ent:Ent638_1957 or vbc:C5Q97_06265 or dfl:DFE_2303 or cnk:EG343_23655 | -
rxn34778_c: Manninotriose Galactohydrolase | Manninotriose + H2O ⇌ Galactose + Melibiose | cytosol | 3.2.1.22 | mgos:DIU38_001015 | -
rxn34771_c: Galactose Oxidase | O2 + Galactose + H2O → H2O2 + D-Galactonate + H+ | cytosol | 1.1.3.9 | mbd:MEBOL_006748 | -
rxn34772_c: Galactosylglycerol Galactohydrolase | Galactosylglycerol + H2O ⇌ Glycerol + Galactose | cytosol | 3.2.1.22 | mgos:DIU38_001015 | -
rxn34777_c: Melibiitol Galactohydrolase | Melibiitol + H2O ⇌ Sorbitol + Galactose | cytosol | 3.2.1.22 | mgos:DIU38_001015 | -
rxn34769_c: Epimelibiose Galactohydrolase | Epimelibiose + H2O ⇌ D-Mannose + Galactose | cytosol | 3.2.1.22 | mgos:DIU38_001015 | -
rxn34779_c: 3-O-Alpha-D-Galactosyl-1D-Myo-Inositol Galactohydrolase | Galactinol + H2O ⇌ L-Inositol + Galactose | cytosol | 3.2.1.22 | mgos:DIU38_001015 | -
rxn15139_c: Melibiose Galactohydrolase | Melibiose + H2O ⇌ alpha-D-Galactose + ALPHA-D-GLUCOSE | cytosol | 3.2.1.22 | mgos:DIU38_001015 | -
rxn38342_c: R06070 | Melitose + H2O ⇌ Sucrose + alpha-D-Galactose | cytosol | 3.2.1.-, 3.2.1.22 | mgos:DIU38_001015 | -
rxn33488_c: Sucrose Alpha-Glucohydrolase | H2O + Sucrose ⇌ D-Fructose + ALPHA-D-GLUCOSE | cytosol | 3.2.1.10, 3.2.1.20, 3.2.1.26 | bvs:BARVI_12955 or laci:CW733_16145 | -
rxn35560_c: Lactose galactohydrolase | beta-Lactose + H2O ⇌ beta D-Galactose + ALPHA-D-GLUCOSE | cytosol | 3.2.1.108 | mbas:ALGA_0699 or alus:STSP2_02529 or lrs:PX52LOC_03356 | -
rxn38341_c: R03634 | Stachyose + H2O ⇌ Melitose + alpha-D-Galactose | cytosol | 3.2.1.22 | mgos:DIU38_001015 | -
rxn32803_c: CTP:D-Tagatose 6-phosphate 1-phosphotransferase | D-Tagatose 6-phosphate + CTP ⇌ D-Tagatose 1,6-biphosphate + H+ + CDP | cytosol | 2.7.1.11 | cnk:EG343_21075 or cnk:EG343_10075 | -
rxn32571_c: ITP:D-Tagatose 6-phosphate 1-phosphotransferase | ITP + D-Tagatose 6-phosphate ⇌ H+ + IDP + D-Tagatose 1,6-biphosphate | cytosol | 2.7.1.11 | cnk:EG343_21075 or cnk:EG343_10075 | -
rxn32492_c: UTP:D-Tagatose 6-phosphate 1-phosphotransferase | UTP + D-Tagatose 6-phosphate ⇌ UDP + H+ + D-Tagatose 1,6-biphosphate | cytosol | 2.7.1.11 | cnk:EG343_21075 or cnk:EG343_10075 | -
rxn33087_c: ATP:D-tagatose-6-phosphate 1-phosphotransferase | ATP + D-Tagatose 6-phosphate ⇌ ADP + H+ + D-Tagatose 1,6-biphosphate | cytosol | 2.7.1.11, 2.7.1.144, 2.7.1.56 | cnk:EG343_21075 or cnk:EG343_10075 | -